# Protein homeostasis > ubiquitin-proteasome system > ubiquitin-fold protein conjugation > ubiquitin conjugation (ubiquitylation) > ubiquitin-ligase E3 activities > HECT-type E3 ligase activities

Organism: Miscanthus sinensis
Source: MapMan bin assignment (PLAZA 5.0)

Protein homeostasis > ubiquitin-proteasome system > ubiquitin-fold protein conjugation > ubiquitin conjugation (ubiquitylation) > ubiquitin-ligase E3 activities > HECT-type E3 ligase activities > monomeric E3 ubiquitin ligase (HECT) (19):
Misin01G124900, Misin01G125000, Misin02G123900, Misin03G125700, Misin03G189100, Misin04G137800, Misin04G226600, Misin07G002100, Misin07G002600, Misin07G228000, Misin11G026300, Misin15G104800, Misin16G058900, Misin16G167300, Misin17G026500, Misin17G067100, MisinT423600, MisinT532000, MisinT585800

Identifier: 19.2.2.1.4.1
Parent bin: Protein homeostasis > ubiquitin-proteasome system > ubiquitin-fold protein conjugation > ubiquitin conjugation (ubiquitylation) > ubiquitin-ligase E3 activities
Child terms with annotated genes: Protein homeostasis > ubiquitin-proteasome system > ubiquitin-fold protein conjugation > ubiquitin conjugation (ubiquitylation) > ubiquitin-ligase E3 activities > HECT-type E3 ligase activities > monomeric E3 ubiquitin ligase (HECT) (19)
